Organism: Plantibacter flavus. Proteins placed by automatic annotation (unreviewed entries).

Sub-pathway: (S)-dihydroorotate from bicarbonate
Step 1 of 3: carbamoyl-phosphate synthase (glutamine-hydrolyzing) (EC 6.3.5.5); glutaminase (EC 3.5.1.2). Genes: carA (EDD42_1937, A0A3N2C2W4)
  hydrogencarbonate + L-glutamine + 2 ATP + H2O = carbamoyl phosphate + L-glutamate + 2 ADP + phosphate + 2 H(+) [RHEA:18633]
  L-glutamine + H2O = L-glutamate + NH4(+) [RHEA:15889]
Step 1 of 3: carbamoyl-phosphate synthase (glutamine-hydrolyzing) (EC 6.3.5.5); carbamoyl-phosphate synthase (ammonia) (EC 6.3.4.16). Genes: carB (EDD42_1938, A0A3N2C2X9)
  hydrogencarbonate + L-glutamine + 2 ATP + H2O = carbamoyl phosphate + L-glutamate + 2 ADP + phosphate + 2 H(+) [RHEA:18633]
  hydrogencarbonate + NH4(+) + 2 ATP = carbamoyl phosphate + 2 ADP + phosphate + 2 H(+) [RHEA:18029]
Step 2 of 3: aspartate carbamoyltransferase (EC 2.1.3.2). Genes: pyrB (EDD42_1934, A0A1S7B9E7)
  carbamoyl phosphate + L-aspartate = N-carbamoyl-L-aspartate + phosphate + H(+) [RHEA:20013]
Step 3 of 3: dihydroorotase (EC 3.5.2.3). Genes: pyrC (EDD42_1935, A0A3N2C2Y0)
  (S)-dihydroorotate + H2O = N-carbamoyl-L-aspartate + H(+) [RHEA:24296]

Sub-pathway: orotate from (S)-dihydroorotate (quinone route)
Step 1 of 1: dihydroorotate dehydrogenase (quinone) (EC 1.3.5.2). Genes: pyrD (EDD42_2056, A0A3N2C3W1)
  (S)-dihydroorotate + a quinone = orotate + a quinol [RHEA:30187]

Sub-pathway: UMP from orotate
Step 1 of 2: orotate phosphoribosyltransferase (EC 2.4.2.10). Genes: pyrE (EDD42_0653, A0A3N2BZF8)
  orotidine 5'-phosphate + diphosphate = orotate + 5-phospho-alpha-D-ribose 1-diphosphate [RHEA:10380]
Step 2 of 2: orotidine-5'-phosphate decarboxylase (EC 4.1.1.23). Genes: EDD42_1939 (A0A3N2C2Z2)
  orotidine 5'-phosphate + H(+) = UMP + CO2 [RHEA:11596]

Pathway: UMP biosynthesis via de novo pathway (pyrimidine metabolism) in Plantibacter flavus.
